KEGG_LYSOPHOSPHATIDATE_ACYLTRANSFERASE
Populus trichocarpa, PlantGSEA

lysophosphatidate acyltransferase

Genes (1):
Potri.011G138900
